Marinomonas mediterranea MMB-3 (CPR1)

Carbohydrate-active enzymes of this genome, by CAZy family (locus or protein name [GenBank protein]).
Taxonomy ID: 119864
Lineage: cellular organisms; Bacteria; Pseudomonadati; Pseudomonadota; Gammaproteobacteria; Oceanospirillales; Oceanospirillaceae; Marinomonas
Glycoside Hydrolases (GH) in 21 proteins; GlycosylTransferases (GT) in 31 proteins; Polysaccharide Lyases (PL) in 4 proteins; Carbohydrate Esterases (CE) in 4 proteins; Carbohydrate-Binding Modules (CBM) in 8 proteins

GH1 (1): GV055_01090 [WCN07617.1]
GH13 (4): GV055_20455 [WCN11132.1]; GV055_04090 [WCN08158.1]; GV055_12505 [WCN09675.1]; GV055_11340 [WCN09485.1]
GH23 (1): GV055_13210 [WCN09804.1]
GH23+CBM50+CBM50+CBM50 (1): GV055_14445 [WCN10027.1]
GH24 (1): GV055_21335 [WCN11293.1]
GH25 (1): GV055_08190 [WCN08900.1]
GH32 (1): GV055_19200 [WCN10902.1]
GH73 (1): GV055_17120 (FlgJ) [WCN10520.1]
GH79 (1): GV055_14705 [WCN10075.1]
GH102 (1): GV055_02350 (MltA) [WCN07847.1]
GH103 (1): GV055_07495 (MltB) [WCN11380.1]
GH114 (1): GV055_19395 [WCN10939.1]
GHnc (4): GV055_16800 [WCN10458.1]; GV055_08720 [WCN08998.1]; GV055_07500 [WCN08787.1]; GV055_11410 (MltG) [WCN09498.1]
GT1 (1): GV055_06645 [WCN08631.1]
GT2 (6): GV055_10880 [WCN09395.1]; GV055_03665 [WCN08082.1]; GV055_16735 [WCN10445.1]; GV055_07745 [WCN08834.1]; GV055_16730 [WCN10444.1]; GV055_03710 [WCN08091.1]
GT4 (7): GV055_10505 (fragment) [WCN11407.1]; GV055_03670 [WCN08083.1]; GV055_03705 [WCN08090.1]; GV055_03200 [WCN08002.1]; GV055_03715 [WCN08092.1]; GV055_09315 [WCN09112.1]; GV055_10510 (fragment) [WCN09330.1]
GT5 (1): GV055_05565 (GlgA) [WCN08425.1]
GT9 (2): GV055_16720 (WaaF) [WCN10442.1]; GV055_14470 [WCN10031.1]
GT19 (1): GV055_05880 (LpxB) [WCN08485.1]
GT28 (1): GV055_12700 (MurG) [WCN09711.1]
GT30 (1): GV055_16695 [WCN10437.1]
GT51 (2): GV055_05555 [WCN08423.1]; GV055_18935 [WCN10855.1]
GT81 (1): GV055_12500 [WCN09674.1]
GT119 (2): GV055_12705 (FtsW) [WCN09712.1]; GV055_07490 (RodA) [WCN08786.1]
GT121 (2): GV055_03285 [WCN08011.1]; GV055_03695 [WCN08088.1]
GTnc (4): GV055_16740 [WCN10446.1]; GV055_07400 [WCN08772.1]; GV055_03685 [WCN08086.1]; GV055_03160 (PseG) [WCN07994.1]
PL3 (1): GV055_05395 [WCN08392.1]
PL10 (1): GV055_18295 (PelA) [WCN10736.1]
PL22 (1): GV055_02665 [WCN07908.1]
CE4 (1): GV055_00750 (PuuE) [WCN07552.1]
CE8 (1): GV055_15910 [WCN10293.1]
CE9 (1): GV055_06935 (NagA) [WCN08685.1]
CE11 (1): GV055_12670 [WCN09707.1]
CBM13+PL9 (1): GV055_13335 [WCN09828.1]
CBM48+GH13 (2): GV055_15945 (GlgX) [WCN10300.1]; GV055_15940 (GlgB) [WCN10299.1]
CBM50 (3): GV055_06020 [WCN08512.1]; GV055_12850 [WCN09739.1]; GV055_13090 [WCN11432.1]
CBM50+CBM50 (1): GV055_13700 [WCN09895.1]